Organism: Corynebacterium kalinowskii. Proteins placed by automatic annotation (unreviewed entries).

Sub-pathway: L-glutamate 5-semialdehyde from L-glutamate
Step 1 of 2: glutamate 5-kinase (EC 2.7.2.11). Genes: proB (CKALI_03030, A0A6B8VEK8)
  L-glutamate + ATP = L-glutamyl 5-phosphate + ADP [RHEA:14877]
Step 2 of 2: glutamate-5-semialdehyde dehydrogenase (EC 1.2.1.41). Genes: proA2 (CKALI_03040, A0A6B8VNW8)
  L-glutamate 5-semialdehyde + phosphate + NADP(+) = L-glutamyl 5-phosphate + NADPH + H(+) [RHEA:19541]

Sub-pathway: L-proline from L-glutamate 5-semialdehyde
Step 1 of 1: pyrroline-5-carboxylate reductase (EC 1.5.1.2). Genes: proC (CKALI_10535, A0A6B8W764)
  L-proline + NADP(+) = (S)-1-pyrroline-5-carboxylate + NADPH + 2 H(+) [RHEA:14109]
  L-proline + NAD(+) = (S)-1-pyrroline-5-carboxylate + NADH + 2 H(+) [RHEA:14105]

Pathway: L-proline biosynthesis (amino-acid biosynthesis) in Corynebacterium kalinowskii.
